# Viral carcinogenesis - Myotis yumanensis (Yuma myotis)
KEGG pathway myum05203
Organism: Myotis yumanensis (Yuma myotis) (Eukaryotes > Animals > Mammals > Chiroptera)
Projected from a reference pathway through KEGG orthologs, so not all of it need apply to this organism.
Class: Human Diseases > Cancer: overview

[Interactions and regulation (reference wiring, genes placed by orthology)]
  Key: -> activation, -| inhibition, => induced expression, =| repressed expression, --- binding, -+- dissociation, ..> indirect effect, -/- lost interaction, ... state change.
  MDM2 -| TP53
  EP300/CREBBP -| TP53
  PSMC1/139009720 [PSMC1] -| RB1

[Genes]
  PKM (139020914): (RefSeq) pyruvate kinase PKM isoform X1 [K00873; EC 2.7.1.40]
  PIK3CD (139002846): (RefSeq) phosphatidylinositol 4,5-bisphosphate 3-kinase catalytic subunit delta isoform isoform X1 [K00922; EC 2.7.1.153]
  PIK3CA (139004081): (RefSeq) phosphatidylinositol 4,5-bisphosphate 3-kinase catalytic subunit alpha isoform [K00922; EC 2.7.1.153]
  PIK3CB (139022390): (RefSeq) phosphatidylinositol 4,5-bisphosphate 3-kinase catalytic subunit beta isoform isoform X1 [K00922; EC 2.7.1.153]
  CDK1 (139021519): cyclin-dependent kinase 1 [K02087; EC 2.7.11.22, 2.7.11.23]
  CDK4 (139006971): cyclin-dependent kinase 4 [K02089; EC 2.7.11.22]
  CDK6 (139016347): cyclin-dependent kinase 6 [K02091; EC 2.7.11.22]
  ATP6V0D2 (138993110): V-type H+-transporting ATPase subunit d [K02146]
  ATP6V0D1 (138997089): V-type H+-transporting ATPase subunit d [K02146]
  BAD (139018700): Bcl-2-antagonist of cell death [K02158]
  BAX (138999802): apoptosis regulator BAX [K02159]
  CASP3 (139005903): caspase 3 [K02187; EC 3.4.22.56]
  CDK2 (139007048): cyclin-dependent kinase 2 [K02206; EC 2.7.11.22]
  CHEK1 (138997819): serine/threonine-protein kinase CHEK1 [K02216; EC 2.7.11.1]
  POLB (139006026): DNA polymerase beta [K02330; EC 2.7.7.7, 4.2.99.-]
  NFKB1 (138992969): nuclear factor NF-kappa-B p105 subunit [K02580]
  PIK3R3 (139003233): (RefSeq) phosphatidylinositol 3-kinase regulatory subunit gamma [K02649]
  PIK3R1 (139008634): (RefSeq) phosphatidylinositol 3-kinase regulatory subunit alpha isoform X1 [K02649]
  PIK3R2 (139011132): (RefSeq) phosphatidylinositol 3-kinase regulatory subunit beta [K02649]
  HRAS (139018599): (RefSeq) GTPase HRas isoform X1 [K02833]
  139009720: 26S proteasome regulatory subunit T2 [K03062]
  PSMC1 (139010498): 26S proteasome regulatory subunit T2 [K03062]
  TBPL2 (139002678): transcription initiation factor TFIID TATA-box-binding protein [K03120]
  TBP (139012014): transcription initiation factor TFIID TATA-box-binding protein [K03120]
  139012183: transcription initiation factor TFIID TATA-box-binding protein [K03120]
  GTF2A2 (139014779): transcription initiation factor TFIIA small subunit [K03123]
  GTF2B (139003529): transcription initiation factor TFIIB [K03124]
  GTF2E1 (139003880): transcription initiation factor TFIIE subunit alpha [K03136]
  GTF2E2 (139005965): transcription initiation factor TFIIE subunit beta [K03137]
  139005206: transcription initiation factor TFIIH subunit 1 [K03141]
  GTF2H1 (139019037): transcription initiation factor TFIIH subunit 1 [K03141]
  GTF2H2 (139008650): transcription initiation factor TFIIH subunit 2 [K03142]
  GTF2H3 (138997607): transcription initiation factor TFIIH subunit 3 [K03143]
  GTF2H4 (139012728): transcription initiation factor TFIIH subunit 4 [K03144]
  LTBR (139007413): lymphotoxin beta receptor TNFR superfamily member 3 [K03159]
  TRADD (138997142): tumor necrosis factor receptor type 1-associated DEATH domain protein [K03171]
  TRAF1 (139020824): TNF receptor-associated factor 1 [K03172]
  TRAF2 (139020579): TNF receptor-associated factor 2 [K03173; EC 2.3.2.27]
  TRAF3 (139008223): TNF receptor-associated factor 3 [K03174]
  CDC20 (139003290): cell division cycle 20, cofactor of APC complex [K03363]
  SKP2 (139008521): F-box and leucine-rich repeat protein 1 (S-phase kinase-associated protein 2) [K03875]
  139010898: complement C3-like [K03990]
  139010899: complement C3-like isoform X1 [K03990]
  139010901: complement C3-like [K03990]
  139010903: complement C3-like [K03990]
  CCR3 (138992345): C-C chemokine receptor type 3 [K04178]
  CCR4 (138992349): C-C chemokine receptor type 4 [K04179]
  138992758: C-C chemokine receptor type 5 [K04180]
  CCR8 (138992370): C-C chemokine receptor type 8 [K04183]
  PRKACB (139003501): protein kinase A [K04345; EC 2.7.11.11]
  PRKACA (139011016): protein kinase A [K04345; EC 2.7.11.11]
  GRB2 (138994590): (RefSeq) growth factor receptor-bound protein 2 isoform X1 [K04364]
  MAPK1 (138997965): mitogen-activated protein kinase 1/3 [K04371; EC 2.7.11.24]
  MAPK3 (139009286): mitogen-activated protein kinase 1/3 [K04371; EC 2.7.11.24]
  ATF4 (139007581): cyclic AMP-dependent transcription factor ATF-4 [K04374]
  RAC1 (139010182): (RefSeq) ras-related C3 botulinum toxin substrate 1 isoform X1 [K04392]
  CDC42 (139002967): (RefSeq) cell division control protein 42 homolog isoform X1 [K04393]
  CASP8 (139014915): caspase 8 [K04398; EC 3.4.22.61]
  MAPKAPK2 (138995536): mitogen-activated protein kinase-activated protein kinase 2 [K04443; EC 2.7.11.1]
  JUN (139003413): transcription factor AP-1 [K04448]
  ATF2 (139015220): cyclic AMP-dependent transcription factor ATF-2 [K04450]
  TP53 (138994016): tumor protein p53 [K04451]
  NFKB2 (139021782): nuclear factor of kappa light polypeptide gene enhancer in B-cells 2 [K04469]
  EP300 (139007595): E1A/CREB-binding protein [K04498; EC 2.3.1.48]
  CREBBP (139009106): E1A/CREB-binding protein [K04498; EC 2.3.1.48]
  CCND1 (139018840): G1/S-specific cyclin-D1 [K04503]
  RHOA (138992454): (RefSeq) transforming protein RhoA [K04513]
  139017424: transforming protein RhoA-like isoform X1 [K04513]
  RBL1 (139013868): retinoblastoma-like protein 1 [K04681]
  139021299: cyclin-dependent kinase inhibitor 2B [K04685]
  STAT3 (138994394): signal transducer and activator of transcription 3 [K04692]
  IRF9 (139018336): interferon regulatory factor 9 [K04693]
  NFKBIA (139018949): (RefSeq) NF-kappa-B inhibitor alpha [K04734]
  RELA (139018756): transcription factor p65 [K04735]
  IL6ST (139008464): interleukin 6 signal transducer [K05060]
  IRF3 (138999587): (RefSeq) interferon regulatory factor 3 isoform X1 [K05411]
  ACTN4 (138996843): (RefSeq) LOW QUALITY PROTEIN: alpha-actinin-4 [K05699]
  ACTN1 (139012179): (RefSeq) alpha-actinin-1 isoform X1 [K05699]
  SRC (139013872): (RefSeq) proto-oncogene tyrosine-protein kinase Src isoform X1 [K05704; EC 2.7.10.2]
  PXN (138997917): paxillin [K05760]
  SCIN (139016381): gelsolin [K05768]
  GSN (139020828): gelsolin [K05768]
  LYN (138993547): (RefSeq) tyrosine-protein kinase Lyn isoform X1 [K05854; EC 2.7.10.2]
  SYK (138998773): spleen tyrosine kinase [K05855; EC 2.7.10.2]
  CREB1 (139014962): cyclic AMP-responsive element-binding protein 1 [K05870]
  RBPJ (138997017): recombining binding protein suppressor of hairless [K06053]
  RBPJL (139014115): recombining binding protein suppressor of hairless [K06053]
  KAT2A (138994201): histone acetyltransferase [K06062; EC 2.3.1.48]
  KAT2B (139022322): histone acetyltransferase [K06062; EC 2.3.1.48]
  SNW1 (139010854): SNW domain-containing protein 1 [K06063]
  138992901: histone deacetylase 1/2 [K06067; EC 3.5.1.98]
  HDAC1 (139003125): histone deacetylase 1/2 [K06067; EC 3.5.1.98]
  HDAC2 (139012242): histone deacetylase 1/2 [K06067; EC 3.5.1.98]
  RB1 (139006626): retinoblastoma-associated protein [K06618]
  139021300: cyclin-dependent kinase inhibitor 2A [K06621]
  CDKN1B (139007327): cyclin-dependent kinase inhibitor 1B [K06624]
  CDKN1A (139012562): cyclin-dependent kinase inhibitor 1A [K06625]
  CCNE2 (138993126): G1/S-specific cyclin-E1 [K06626]
  CCNE1 (138996706): G1/S-specific cyclin-E1 [K06626]
  CCNA1 (139005151): cyclin-A [K06627]
  CCNA2 (139011330): cyclin-A [K06627]
  139012890: cyclin-A [K06627]
  YWHAE (138994685): 14-3-3 protein epsilon [K06630]
  MDM2 (139006927): (RefSeq) E3 ubiquitin-protein ligase Mdm2 [K06643; EC 2.3.2.27]
  MAD1L1 (139010148): mitotic spindle assembly checkpoint protein MAD1 [K06679]
  138999556: saoe class I histocompatibility antigen, A alpha chain-like [K06751]
  138999557: class I histocompatibility antigen, Gogo-B*0102 alpha chain-like isoform X1 [K06751]
  139012425: patr class I histocompatibility antigen, A-126 alpha chain-like isoform X1 [K06751]
  KRAS (139007267): (RefSeq) GTPase KRas isoform X1 [K07827]
  NRAS (138995405): (RefSeq) GTPase NRas [K07828]
  RASA2 (139022401): Ras GTPase-activating protein 2 [K08053]
  HPN (138996819): hepsin [K08665; EC 3.4.21.106]
  139016446: cyclic AMP-responsive element-binding protein 5 [K09047]
  CREB3L4 (138995702): cyclic AMP-responsive element-binding protein 3 [K09048]
  CREB3L3 (139010842): cyclic AMP-responsive element-binding protein 3 [K09048]
  CREB3L2 (139016231): cyclic AMP-responsive element-binding protein 3 [K09048]
  CREB3L1 (139018904): cyclic AMP-responsive element-binding protein 3 [K09048]
  CREB3 (139021062): cyclic AMP-responsive element-binding protein 3 [K09048]
  ATF6B (139012673): cyclic AMP-dependent transcription factor ATF-6 beta [K09049]
  REL (139019921): c-Rel proto-oncogene protein [K09254]
  IRF7 (139018586): interferon regulatory factor 7 [K09447]
  DNAJA3 (139009098): DnaJ homolog subfamily A member 3 [K09504]
  TRAF5 (138995870): TNF receptor-associated factor 5 [K09849]
  PMAIP1 (139014572): phorbol-12-myristate-13-acetate-induced protein 1 [K10131]
  CCND2 (139006830): G1/S-specific cyclin-D2 [K10151]
  CCND3 (139012523): G1/S-specific cyclin-D3 [K10152]
  UBE3A (138998252): ubiquitin-protein ligase E3 A [K10587; EC 2.3.2.26]
  DDB1 (139018621): DNA damage-binding protein 1 [K10610]
  UBR4 (139002931): E3 ubiquitin-protein ligase UBR4 [K10691; EC 2.3.2.27]
  JAK1 (139003437): Janus kinase 1 [K11217; EC 2.7.10.2]
  JAK3 (139011126): Janus kinase 3 [K11218; EC 2.7.10.2]
  138994471: signal transducer and activator of transcription 5A [K11223]
  STAT5B (138994472): signal transducer and activator of transcription 5B [K11224]
  138995455: histone H2B type 2-E [K11252]
  138995514: histone H2B type 1-A-like [K11252]
  138995721: histone H2B type 1-C/E/F/G/I [K11252]
  138995722: histone H2B type 1-C/E/F/G/I-like [K11252]
  138996425: histone H2B type 1-C/E/F/G/I [K11252]
  138996429: histone H2B type 1-C/E/F/G/I [K11252]
  H2BC3 (138996430): histone H2B type 1-B [K11252]
  139008441: histone H2B subacrosomal variant-like [K11252]
  138996317: histone H4 [K11254]
  138996435: histone H4 [K11254]
  HDAC3 (139010383): histone deacetylase 3 [K11404; EC 3.5.1.98]
  HDAC8 (139013756): histone deacetylase 8 [K11405; EC 3.5.1.98]
  HDAC5 (138994930): histone deacetylase 4/5 [K11406; EC 3.5.1.98]
  HDAC4 (139015152): histone deacetylase 4/5 [K11406; EC 3.5.1.98]
  HDAC7 (139007192): histone deacetylase 7 [K11408; EC 3.5.1.98]
  HDAC9 (139016395): histone deacetylase 9 [K11409; EC 3.5.1.98]
  HDAC11 (139003707): histone deacetylase 11 [K11418; EC 3.5.1.98]
  139000591: ATP-dependent RNA helicase DDX3X [K11594; EC 5.6.2.7]
  139009064: ubiquitin carboxyl-terminal hydrolase 7 [K11838; EC 3.4.19.12]
  USP7 (139009068): ubiquitin carboxyl-terminal hydrolase 7 [K11838; EC 3.4.19.12]
  DLG1 (139003965): disks large protein 1 [K12076]
  EGR2 (139021947): early growth response protein 2 [K12496]
  EGR3 (139011202): early growth response protein 3 [K12497]
  BAK1 (139013263): Bcl-2 homologous antagonist/killer [K14021]
  VDAC3 (139006028): voltage-dependent anion channel protein 3 [K15041]
  VAC14 (138997121): vacuole morphology and inheritance protein 14 [K15305]
  RANBP1 (138997879): Ran-binding protein 1 [K15306]
  SP100 (139015089): nuclear body protein Sp100 [K15413]
  SND1 (139016175): staphylococcal nuclease domain-containing protein 1 [K15979]
  SCRIB (138993325): protein scribble [K16175]
  EIF2AK2 (139019822): eukaryotic translation initiation factor 2-alpha kinase 2 [K16195; EC 2.7.11.1]
  YWHAZ (138993517): 14-3-3 protein beta/theta/zeta [K16197]
  YWHAB (139014122): 14-3-3 protein beta/theta/zeta [K16197]
  YWHAQ (139019681): 14-3-3 protein beta/theta/zeta [K16197]
  YWHAH (138998167): 14-3-3 protein gamma/eta [K16198]
  YWHAG (139008943): 14-3-3 protein gamma/eta [K16198]
  RBL2 (138997381): retinoblastoma-like protein 2 [K16332]
  HDAC10 (139005828): histone deacetylase 10 [K18671; EC 3.5.1.98]
